MapMan bin: Cell wall organisation > cutin and suberin > cuticular lipid formation > fatty acyl omega-hydroxylase (CYP86A)
Species: Amborella trichopoda
Database: MapMan bin assignment (PLAZA 5.0)
Identifier: 21.9.1.1
Parent bin: Cell wall organisation > cutin and suberin > cuticular lipid formation

Genes assigned to this bin (1):
- ATR0680G224
